MapMan bin: Protein homeostasis > ubiquitin-proteasome system > ubiquitin-fold protein deconjugation > ubiquitin deconjugation > UBP deubiquitinase activities > deubiquitinase (UBP25)
Species: Arabidopsis thaliana
Database: MapMan bin assignment (MapMan store resource 532)
Identifier: 19.2.3.1.1.10
Parent bin: Protein homeostasis > ubiquitin-proteasome system > ubiquitin-fold protein deconjugation > ubiquitin deconjugation > UBP deubiquitinase activities

Genes assigned to this bin (1):
- UBP25 (ubiquitin-specific protease 25)
